[Clostridium]_celerecrescens_strain_152B_SEED_model (LuisSoares/MMinte): Streptomycin biosynthesis
Organism: Lacrimispora celerecrescens
6 reactions and 13 genes.
The model file names no subsystems; reactions are grouped by the subsystem or pathway that their identifiers have in BiGG, VMH, KEGG or MetaCyc, so a group may be only a fragment of its pathway.

- NAD + L-Inositol <-> NADH + H+ + 2-Inosose in the cytosol_0. myo-Inositol:NAD+ 2-oxidoreductase (EC 1.1.1.18), encoded by fig|29354.3.peg.473 or fig|29354.3.peg.4064.
- Glucose-1-phosphate + TTP <-> PPi + dTDPglucose in the cytosol_0. dTTP:alpha-D-glucose-1-phosphate thymidylyltransferase (EC 2.7.7.24), encoded by fig|29354.3.peg.786 or RefSeq.29354.3.JPME01000006.CDS.50633.51523.fwd.
- dTDPglucose -> H2O + dTDP-4-oxo-6-deoxy-D-glucose in the cytosol_0. dTDPglucose 4,6-hydro-lyase (EC 4.2.1.46), encoded by RefSeq.29354.3.JPME01000003.CDS.174598.175656.fwd or fig|29354.3.peg.787 or fig|29354.3.peg.531.
- dTDP-4-oxo-6-deoxy-D-glucose <-> dTDP-4-oxo-L-rhamnose in the cytosol_0. dTDP-4-dehydro-6-deoxy-D-glucose 3,5-epimerase (EC 5.1.3.13), encoded by RefSeq.29354.3.JPME01000003.CDS.140865.141419.fwd or fig|29354.3.peg.506.
- NADP + dTDP-rhamnose <-> NADPH + H+ + dTDP-4-oxo-L-rhamnose in the cytosol_0. dTDP-6-deoxy-L-mannose:NADP+ 4-oxidoreductase (EC 1.1.1.133), encoded by (RefSeq.29354.3.JPME01000006.CDS.52673.53521.fwd or fig|29354.3.peg.618 or fig|29354.3.peg.788) or (RefSeq.29354.3.JPME01000006.CDS.52673.53521.fwd or fig|29354.3.peg.618 or fig|29354.3.peg.788).
- ATP + D-Glucose <-> ADP + H+ + D-glucose-6-phosphate in the cytosol_0. ATP:D-glucose 6-phosphotransferase (EC 2.7.1.1, 2.7.1.2), encoded by fig|29354.3.peg.4610.

Genes: RefSeq.29354.3.JPME01000003.CDS.140865.141419.fwd, fig|29354.3.peg.506, RefSeq.29354.3.JPME01000003.CDS.174598.175656.fwd, fig|29354.3.peg.787, fig|29354.3.peg.531, fig|29354.3.peg.473, fig|29354.3.peg.4064, fig|29354.3.peg.786, RefSeq.29354.3.JPME01000006.CDS.50633.51523.fwd, fig|29354.3.peg.4610, RefSeq.29354.3.JPME01000006.CDS.52673.53521.fwd, fig|29354.3.peg.618, fig|29354.3.peg.788